EMBL GEMs Gracilimonas tropica DSM 19535: Lipids
Organism: Gracilimonas tropica DSM 19535
7 reactions and 5 genes.
The model file names no subsystems; reactions are grouped by the subsystem or pathway that their identifiers have in BiGG, VMH, KEGG or MetaCyc, so a group may be only a fragment of its pathway.

reaction | equation | compartment | EC | gene rule | PMID
Acetyl CoA C acyltransferase  decanoyl CoA | Acetyl-CoA + Decanoyl CoA <-> 3-Oxododecanoyl-CoA + CoA | cytosol | 2.3.1.16 | WP_020404132.1 | -
Acetyl CoA C acyltransferase  dodecanoyl CoA | Acetyl-CoA + Dodecanoyl CoA n C120CoA <-> 3-Oxotetradecanoyl-CoA + CoA | cytosol | - | WP_020404132.1 | -
Acyl CoA dehydrogenase  2 methylbutnoyl CoA | O2 + 2 2-Methylbutanoyl-CoA -> 2 H2O + 2 Trans-2-Methylbut-2-enoyl-CoA | cytosol | 1.3.99.2 | WP_020401610.1 | -
Acyl CoA dehydrogenase  decanoyl CoA | NAD+ + Decanoyl CoA <-> Trans-Dec-2-enoyl-CoA + H+ + NADH | cytosol | 1.1.1, 1.3.99.3 | WP_020401610.1 | -
Acyl CoA dehydrogenase  dodecanoyl CoA | NAD+ + Dodecanoyl CoA n C120CoA <-> H+ + NADH + Trans Dodec 2 enoyl CoA | cytosol | - | WP_020401610.1 | -
3 hydroxyacyl CoA dehydrogenase | NAD+ + 3-Hydroxy-2-methylpropanoate -> H+ + NADH + S Methylmalonate semialdehyde | cytosol | - | WP_020404131.1 | -
B-ketoacyl synthetase (n-C14:0) | Acetyl-CoA + 17 H+ + 6 Malonyl-CoA + 12 NADPH -> 6 CO2 + 7 CoA + 5 H2O + 12 NADP+ + Tetradecanoate (n-C14:0) | cytosol | 2.3.1.41 | WP_020402016.1 and WP_020403106.1 | -